# Bacterial secretion system - Streptomyces paludis
KEGG pathway spad03070
Organism: Streptomyces paludis (Prokaryotes > Bacteria > Actinomycetota > Streptomyces)
Derived from the reference map by orthology, which does not show that the pathway is active here.
Only part of this genome's gene assignments is listed here.
Class: Environmental Information Processing > Membrane transport

[Genes]
  DVK44_11020: preprotein translocase subunit SecA [K03070; EC 7.4.2.8]
  secD (DVK44_03410): preprotein translocase subunit SecD [K03072]
  DVK44_12160: preprotein translocase subunit SecE [K03073]
  DVK44_05680: preprotein translocase subunit SecG [K03075]
  DVK44_11880: preprotein translocase subunit SecY [K03076]
  DVK44_25910: signal recognition particle protein [K03106; EC 3.6.5.4]
  DVK44_25880: signal recognition particle-docking protein FtsY [K03110]
  tatC (DVK44_04085): sec-independent protein translocase protein TatC [K03118]
  yajC (DVK44_03415): preprotein translocase subunit YajC [K03210]
  yidC (DVK44_10320): membrane protein insertase YidC [K03217]
  DVK44_15550: membrane protein insertase YidC [K03217]
